Organism: Oryza meridionalis

Inferred computationally, by protein orthology, from the curated rice pathway; names of forms and residue numbers follow that pathway's proteins.

Steps, following the curated links (steps without a link are placed after those that make their inputs):

Reaction 1: dihydroneopterin aldolase
Inputs: dihydroneopterin
Outputs: glycolaldehyde + 6-hydroxymethyl-dihydropterin
Takes place in: cytosol
Catalyst: OMERI08G18160, dihydroneopterin aldolase activity (EC 4.1.2.25)
Where:
  dihydroneopterin = 7,8-dihydroneopterin
Followed by: step 2

Reaction 2: 2-amino-4-hydroxy-6-hydroxymethyldihydropteridine pyrophosphokinase
Inputs: 6-hydroxymethyl-dihydropterin + ATP
Outputs: 2-amino-4-hydroxy-6-hydroxymethyl-7,8-dihydropteridine diphosphate + AMP
Takes place in: cytosol
Catalyst: 2-amino-4-hydroxy-6-hydroxymethyldihydropteridine diphosphokinase, 2-amino-4-hydroxy-6-hydroxymethyldihydropteridine diphosphokinase activity (EC 2.7.6.3)
Where:
  2-amino-4-hydroxy-6-hydroxymethyl-7,8-dihydropteridine diphosphate = (2-amino-4-hydroxy-7,8-dihydropteridin-6-yl)methyl trihydrogen diphosphate
  2-amino-4-hydroxy-6-hydroxymethyldihydropteridine diphosphokinase = any of OMERI07G18700, OMERI12G03250
Followed by: step 3

Reaction 3: Dihydropteroate synthase
Inputs: ABENZ + 2-amino-4-hydroxy-6-hydroxymethyl-7,8-dihydropteridine diphosphate
Outputs: 7,8-dihydropteroate + PPi
Takes place in: cytosol
Catalyst: dihydropteroate synthase, dihydropteroate synthase activity (EC 2.5.1.15)
Where:
  ABENZ = 4-aminobenzoic acid
  7,8-dihydropteroate = 7,8-dihydropteroic acid
  dihydropteroate synthase = any of OMERI07G18700, OMERI10G11190

Reaction 4: dihydrofolate reductase
Inputs: DHF + NADPH + H+
Outputs: NADP+ + THF
Takes place in: cytosol
Catalyst: dihydrofolate reductase, dihydrofolate reductase activity (EC 1.5.1.3)
Where:
  DHF = dihydrofolate(2-)
  THF = (6S)-5,6,7,8-tetrahydrofolate(2-)
  dihydrofolate reductase = any of OMERI12G07520, OMERI11G11400
Followed by: step 6, step 5
Leads on, in another pathway, to: Glycine hydroxymethyltransferase; Glycine hydroxymethyltransferase II

Reaction 5: tetrahydrofolate synthase
Inputs: ATP + L-Glu + THF
Outputs: ADP + Pi + THF-L-glutamate
Takes place in: cytosol
Catalyst: tetrahydrofolate synthase, tetrahydrofolylpolyglutamate synthase activity (EC 6.3.2.17)
Where:
  L-Glu = L-glutamate(1-)
  THF-L-glutamate = 5,6,7,8-tetrahydrofolyl-L-glutamic acid
  tetrahydrofolate synthase = any of OMERI03G00710, OMERI10G14260

Reaction 6: folylpolyglutamate synthetase
Inputs: ATP + a tetrahydrofolate polyglutamate + L-Glu
Outputs: ADP + Pi + a tetrahydrofolate polyglutamate
Takes place in: cytosol
Catalyst: tetrahydrofolate synthase, tetrahydrofolylpolyglutamate synthase activity (EC 6.3.2.17)
Follows, from another pathway: Glycine hydroxymethyltransferase

Reaction 7: an N10-formyl-tetrahydrofolate+ADP+phosphate->a tetrahydrofolate polyglutamate+ATP+formate
Inputs: an N10-formyl-tetrahydrofolate + ADP + Pi
Outputs: a tetrahydrofolate polyglutamate + ATP + HCOOH
Takes place in: cytosol
Catalyst: OMERI09G09640
Where:
  HCOOH = formate

Genes (9): OMERI03G00710, OMERI07G18700, OMERI08G18160, OMERI09G09640, OMERI10G11190, OMERI10G14260, OMERI11G11400, OMERI12G03250, OMERI12G07520

These steps make up the pathway: Tetrahydrofolate biosynthesis II
Plant Reactome R-OME-1119523; GO: tetrahydrofolate biosynthetic process (GO:0046654)

Part of: Cofactor biosyntheses